A KEGG organism pathway
Organism: Haematospirillum jordaniae (Prokaryotes > Bacteria > Alphaproteobacteria > Haematospirillum)
Projected from a reference pathway through KEGG orthologs, so not all of it need apply to this organism.

Genes:
AY555_00865: preprotein translocase subunit SecY [K03076]
AY555_01030: preprotein translocase subunit SecE [K03073]
AY555_08875: preprotein translocase subunit SecG [K03075]
AY555_02195: preprotein translocase subunit SecD [K12257]
AY555_08335: preprotein translocase subunit YajC [K03210]
AY555_05205: membrane protein insertase YidC [K03217]
AY555_04935: preprotein translocase subunit SecA [K03070; EC 7.4.2.8]
AY555_03720: preprotein translocase subunit SecB [K03071]
AY555_01640: RNA-binding protein [K03106; EC 3.6.5.4]
ffs (AY555_02250): signal recognition particle sRNA small type [K01983]
AY555_03600: signal recognition particle-docking protein FtsY [K03110]
AY555_08630: hypothetical protein [K03116]
AY555_08625: hypothetical protein [K03117]
AY555_08620: preprotein translocase subunit TatC [K03118]
AY555_07995: S26 family signal peptidase [K03100; EC 3.4.21.89]
AY555_05340: hypothetical protein [K03101; EC 3.4.23.36]

Name of this pathway: Protein export - Haematospirillum jordaniae
KEGG pathway hjo03060
Class: Genetic Information Processing > Folding, sorting and degradation
